MapMan bin: Protein biosynthesis > organelle translation machineries > plastidial ribosome > large subunit proteome > psRPL31 component
Species: Chondrus crispus
Database: MapMan bin assignment (Mercator4 X4, Ensembl Plants 39)
Identifier: 17.6.2.1.26
Parent bin: Protein biosynthesis > organelle translation machineries > plastidial ribosome > large subunit proteome

Genes assigned to this bin (1):
- rpl31 (50S ribosomal protein L31)
